Organism: Mycobacterium heckeshornense. Proteins placed by automatic annotation (unreviewed entries).

Member: 3-hydroxyisobutyrate dehydrogenase (EC 1.1.1.31). Genes: mmsB (MHEC_39690, A0A2I3EW95)
  3-hydroxy-2-methylpropanoate + NAD(+) = 2-methyl-3-oxopropanoate + NADH + H(+) [RHEA:17681]

Pathway: L-valine degradation (amino-acid degradation) in Mycobacterium heckeshornense.
